Organism: Selaginella moellendorffii
Source: MapMan bin assignment (PLAZA 5.0)

Protein (1):
SMO111G0042

Protein (1):
SMO146G0207

MapMan bin: Photosynthesis > photophosphorylation > linear electron flow > ferredoxin-NADP reductase (FNR) activity > FNR membrane-tethering
Identifier: 1.1.5.2.2
Parent bin: Photosynthesis > photophosphorylation > linear electron flow > ferredoxin-NADP reductase (FNR) activity
Child terms with annotated genes: Photosynthesis > photophosphorylation > linear electron flow > ferredoxin-NADP reductase (FNR) activity > FNR membrane-tethering > FNR-recruitment protein (TROL) (1); Photosynthesis > photophosphorylation > linear electron flow > ferredoxin-NADP reductase (FNR) activity > FNR membrane-tethering > FNR-interacting protein (TIC62) (1)
